Pathway: Nucleotide excision repair - Nocardiopsis dassonvillei
KEGG pathway nda03420
Organism: Nocardiopsis dassonvillei (Prokaryotes > Bacteria > Actinomycetota > Nocardiopsis)
Derived from the reference map by orthology, which does not show that the pathway is active here.
Class: Genetic Information Processing > Replication and repair

Nucleotide excision repair (NER) is a mechanism to recognize and repair bulky DNA damage caused by compounds, environmental carcinogens, and exposure to UV-light. In humans hereditary defects in the NER pathway are linked to at least three diseases: xeroderma pigmentosum (XP), Cockayne syndrome (CS), and trichothiodystrophy (TTD). The repair of damaged DNA involves at least 30 polypeptides within two different sub-pathways of NER known as transcription-coupled repair (TCR-NER) and global genome repair (GGR-NER). TCR refers to the expedited repair of lesions located in the actively transcribed strand of genes by RNA polymerase II (RNAP II). In GGR-NER the first step of damage recognition involves XPC-hHR23B complex together with XPE complex (in prokaryotes, uvrAB complex). The following steps of GGR-NER and TCR-NER are similar.

Genes
  Ndas_0064: transcription-repair coupling factor [K03723; EC 5.6.2.4]
  Ndas_1887: excinuclease ABC, A subunit [K03701]
  Ndas_3018: excinuclease ABC, A subunit [K03701]
  Ndas_0965: excinuclease ABC, B subunit [K03702]
  Ndas_3014: excinuclease ABC, C subunit [K03703]
  Ndas_3807: UvrD/REP helicase [K03657; EC 5.6.2.4]
  Ndas_3821: UvrD/REP helicase [K03657; EC 5.6.2.4]
  Ndas_5235: ATP-dependent DNA helicase PcrA [K03657; EC 5.6.2.4]
  Ndas_0959: DNA polymerase I [K02335; EC 2.7.7.7]
  Ndas_0160: DNA ligase, NAD-dependent [K01972; EC 6.5.1.2]
  Ndas_4190: helicase domain protein [K10843; EC 5.6.2.4]
